Organism: Glycine max
Source: MapMan bin assignment (MapMan store resource 533)

Subgroup 1 (76):
- glyma.06g262400
- glyma.12g140400
- glyma.12g140800
- glyma.13g248700
- glyma.13g249000
- glyma.13g283100
- LOC100305396 (protein kinase)
- LOC100775297 (G-type lectin S-receptor-like serine/threonine-protein kinase At4g03230)
- LOC100775648 (G-type lectin S-receptor-like serine/threonine-protein kinase SD1-1)
- LOC100776310 (G-type lectin S-receptor-like serine/threonine-protein kinase At4g27290)
- LOC100776389 (G-type lectin S-receptor-like serine/threonine-protein kinase At4g27290)
- LOC100776576 (G-type lectin S-receptor-like serine/threonine-protein kinase At4g27290)
- LOC100777856 (G-type lectin S-receptor-like serine/threonine-protein kinase At1g11300)
- LOC100778155 (G-type lectin S-receptor-like serine/threonine-protein kinase At4g27290)
- LOC100779455 (G-type lectin S-receptor-like serine/threonine-protein kinase At1g11300)
- LOC100782811 (G-type lectin S-receptor-like serine/threonine-protein kinase At4g27290)
- LOC100784066 (G-type lectin S-receptor-like serine/threonine-protein kinase At4g27290)
- LOC100786000 (G-type lectin S-receptor-like serine/threonine-protein kinase At4g27290)
- LOC100786180 (G-type lectin S-receptor-like serine/threonine-protein kinase At4g27290)
- LOC100786515 (G-type lectin S-receptor-like serine/threonine-protein kinase At4g27290)
- LOC100786696 (G-type lectin S-receptor-like serine/threonine-protein kinase At4g27290)
- LOC100786721 (G-type lectin S-receptor-like serine/threonine-protein kinase B120)
- LOC100786846 (G-type lectin S-receptor-like serine/threonine-protein kinase At1g11330)
- LOC100787059 (G-type lectin S-receptor-like serine/threonine-protein kinase At4g27290)
- LOC100790436 (G-type lectin S-receptor-like serine/threonine-protein kinase At4g27290)
- LOC100792011 (G-type lectin S-receptor-like serine/threonine-protein kinase At4g27290)
- LOC100792537 (G-type lectin S-receptor-like serine/threonine-protein kinase At4g27290)
- LOC100794112 (G-type lectin S-receptor-like serine/threonine-protein kinase At4g27290)
- LOC100795006 (G-type lectin S-receptor-like serine/threonine-protein kinase At4g27290)
- LOC100796821 (G-type lectin S-receptor-like serine/threonine-protein kinase At4g27290)
- LOC100797331 (receptor-like serine/threonine-protein kinase SD1-8)
- LOC100800296 (G-type lectin S-receptor-like serine/threonine-protein kinase At1g11300)
- LOC100801916 (G-type lectin S-receptor-like serine/threonine-protein kinase At4g27290)
- LOC100802416 (G-type lectin S-receptor-like serine/threonine-protein kinase At4g27290)
- LOC100802437 (receptor-like serine/threonine-protein kinase SD1-8)
- LOC100802443 (G-type lectin S-receptor-like serine/threonine-protein kinase At4g27290)
- LOC100802962 (G-type lectin S-receptor-like serine/threonine-protein kinase SD1-1)
- LOC100803275 (G-type lectin S-receptor-like serine/threonine-protein kinase At4g27290)
- LOC100803488 (G-type lectin S-receptor-like serine/threonine-protein kinase At4g27290)
- LOC100804557 (G-type lectin S-receptor-like serine/threonine-protein kinase At4g27290)
- LOC100807167 (G-type lectin S-receptor-like serine/threonine-protein kinase At4g27290)
- LOC100807185 (G-type lectin S-receptor-like serine/threonine-protein kinase At4g03230)
- LOC100807714 (G-type lectin S-receptor-like serine/threonine-protein kinase At4g03230)
- LOC100807748 (G-type lectin S-receptor-like serine/threonine-protein kinase At4g27290)
- LOC100808807 (G-type lectin S-receptor-like serine/threonine-protein kinase At4g27290)
- LOC100809353 (G-type lectin S-receptor-like serine/threonine-protein kinase At4g27290)
- LOC100810407 (receptor-like serine/threonine-protein kinase SD1-8)
- LOC100810955 (G-type lectin S-receptor-like serine/threonine-protein kinase At4g27290)
- LOC100811148 (G-type lectin S-receptor-like serine/threonine-protein kinase At1g11300)
- LOC100811896 (G-type lectin S-receptor-like serine/threonine-protein kinase At1g11300)
- LOC100812007 (uncharacterized LOC100812007)
- LOC100812022 (uncharacterized LOC100812022)
- LOC100812200 (G-type lectin S-receptor-like serine/threonine-protein kinase At4g27290)
- LOC100812814 (G-type lectin S-receptor-like serine/threonine-protein kinase At1g11410)
- LOC100814745 (G-type lectin S-receptor-like serine/threonine-protein kinase At4g27290)
- LOC100815430 (G-type lectin S-receptor-like serine/threonine-protein kinase At4g27290)
- LOC100817026 (G-type lectin S-receptor-like serine/threonine-protein kinase SD1-1)
- LOC100817558 (G-type lectin S-receptor-like serine/threonine-protein kinase At4g27290)
- LOC100817898 (G-type lectin S-receptor-like serine/threonine-protein kinase At4g03230)
- LOC100819141 (G-type lectin S-receptor-like serine/threonine-protein kinase At4g27290)
- LOC100819157 (G-type lectin S-receptor-like serine/threonine-protein kinase At4g27290)
- LOC100819820 (G-type lectin S-receptor-like serine/threonine-protein kinase At4g27290)
- LOC102660295 (G-type lectin S-receptor-like serine/threonine-protein kinase B120)
- LOC102667134 (G-type lectin S-receptor-like serine/threonine-protein kinase At4g27290)
- LOC102668647 (receptor-like serine/threonine-protein kinase SD1-7)
- LOC102669607 (G-type lectin S-receptor-like serine/threonine-protein kinase At4g27290)
- LOC106794168 (G-type lectin S-receptor-like serine/threonine-protein kinase At1g11300)
- LOC106794169 (G-type lectin S-receptor-like serine/threonine-protein kinase B120)
- LOC106794307 (G-type lectin S-receptor-like serine/threonine-protein kinase At4g27290)
- LOC106798964 (G-type lectin S-receptor-like serine/threonine-protein kinase At4g27290)
- LOC106799702 (receptor-like serine/threonine-protein kinase SD1-7)
- LOC112997759 (G-type lectin S-receptor-like serine/threonine-protein kinase At4g27290)
- LOC112998545 (G-type lectin S-receptor-like serine/threonine-protein kinase At4g27290)
- LOC112998744 (G-type lectin S-receptor-like serine/threonine-protein kinase At4g27290)
- LOC112998788 (uncharacterized LOC112998788)
- LOC113002415 (G-type lectin S-receptor-like serine/threonine-protein kinase At1g11300)

Subgroup 2 (45):
- LOC100812107 (G-type lectin S-receptor-like serine/threonine-protein kinase SD3-1)
- LOC100809487 (putative receptor protein kinase ZmPK1)
- LOC100784990 (putative receptor protein kinase ZmPK1)
- LOC100791152 (probable receptor-like protein kinase At5g20050)
- glyma.10g100600
- LOC100808408 (putative receptor protein kinase ZmPK1)
- LOC100810552 (putative receptor protein kinase ZmPK1)
- LOC100809478 (G-type lectin S-receptor-like serine/threonine-protein kinase SD3-1)
- LOC100791158 (G-type lectin S-receptor-like serine/threonine-protein kinase SD2-5)
- LOC100819308 (putative receptor protein kinase ZmPK1)
- LOC100806357 (putative receptor protein kinase ZmPK1)
- LOC100794281 (G-type lectin S-receptor-like serine/threonine-protein kinase At5g24080)
- LOC100816004 (G-type lectin S-receptor-like serine/threonine-protein kinase SD2-5)
- LOC100787500 (G-type lectin S-receptor-like serine/threonine-protein kinase SD2-5)
- LOC100810583 (G-type lectin S-receptor-like serine/threonine-protein kinase At2g19130)
- LOC100807333 (putative receptor protein kinase ZmPK1)
- LOC100782119 (G-type lectin S-receptor-like serine/threonine-protein kinase At2g19130)
- LOC100785351 (putative receptor protein kinase ZmPK1)
- glyma.19g064600
- GSRLCK (receptor-like cytoplasmic serine/threonine protein kinase GsRLCK)
- LOC100795393 (serine/threonine-protein kinase-like protein ACR4)
- LOC100808319 (serine/threonine-protein kinase-like protein ACR4)
- LOC100782258 (G-type lectin S-receptor-like serine/threonine-protein kinase SD2-5)
- LOC100810753 (G-type lectin S-receptor-like serine/threonine-protein kinase At1g34300)
- glyma.04g149800
- LOC100783758 (putative receptor protein kinase ZmPK1)
- glyma.19g141400
- LOC100784287 (putative receptor protein kinase ZmPK1)
- LOC100787985 (G-type lectin S-receptor-like serine/threonine-protein kinase SD2-5)
- LOC100775424 (G-type lectin S-receptor-like serine/threonine-protein kinase At5g24080)
- LOC100784823 (putative receptor protein kinase ZmPK1)
- LOC100795819 (G-type lectin S-receptor-like serine/threonine-protein kinase At1g34300)
- LOC100305421 (S-locus lectin protein kinase family protein)
- LOC100792540 (serine/threonine-protein kinase-like protein ACR4)
- LOC100305399 (receptor-like protein kinase like protein)
- glyma.05g009900
- LOC100786566 (putative receptor protein kinase ZmPK1)
- LOC100809852 (G-type lectin S-receptor-like serine/threonine-protein kinase At2g19130)
- LOC100792388 (putative receptor protein kinase ZmPK1)
- LOC100305429 (lectin protein kinase family protein)
- LOC100808940 (putative receptor protein kinase ZmPK1)
- LOC100786024 (G-type lectin S-receptor-like serine/threonine-protein kinase SD2-5)
- LOC100809726 (serine/threonine-protein kinase-like protein ACR4)
- glyma.13g303400
- LOC100816469 (putative receptor protein kinase ZmPK1)

MapMan bin: Protein modification > phosphorylation > TKL protein kinase superfamily > G-Lectin protein kinase families
Identifier: 18.4.1.24
Parent bin: Protein modification > phosphorylation > TKL protein kinase superfamily
Child terms with annotated genes: Protein modification > phosphorylation > TKL protein kinase superfamily > G-Lectin protein kinase families > protein kinase (SD-1) (76); Protein modification > phosphorylation > TKL protein kinase superfamily > G-Lectin protein kinase families > protein kinase (SD-2) (45)
